One subsystem of Gut microbiome atlas model msp_1216, a genome-scale metabolic model of unclassified Ruminococcaceae (metagenomic species pangenome msp_1216): 14 reactions.
The model file names no subsystems; reactions are grouped by the subsystem or pathway that their identifiers have in BiGG, VMH, KEGG or MetaCyc, so a group may be only a fragment of its pathway.

1. 5,6,7,8-Tetrahydrofolate:NAD+ oxidoreductase, EC 1.5.1.3
   NADH + H+ + Dihydrofolate => NAD + Tetrahydrofolate  (cytosol)

2. Formate:tetrahydrofolate ligase (ADP-forming), EC 3.5.4.9, 6.3.4.3
   ATP + Formate + Tetrahydrofolate => ADP + Phosphate + 10-Formyltetrahydrofolate  (cytosol)

3. 5,10-Methenyltetrahydrofolate 5-hydrolase(decyclizing), EC 3.5.4.9, 6.3.4.3
   H2O + 5-10-Methenyltetrahydrofolate <=> H+ + 10-Formyltetrahydrofolate  (cytosol)

4. 10-Formyltetrahydrofolate:L-methionyl-tRNA N-formyltransferase, EC 2.1.2.9
   10-Formyltetrahydrofolate + L-Methionyl-tRNA => H+ + Tetrahydrofolate + N-Formylmethionyl-tRNA  (cytosol)

5. dihydrofolate reductase, EC 1.5.1.3
   2 NADP + Tetrahydrofolate => 2 NADPH + 2 H+ + Folate  (cytosol)

6. 5,6,7,8-Tetrahydrofolate:NAD+ oxidoreductase, EC 1.5.1.3
   2 NAD + Tetrahydrofolate <=> 2 NADH + 2 H+ + Folate  (cytosol)

7. 5,6,7,8-Tetrahydrofolate:NADP+ oxidoreductase, EC 1.5.1.3
   NADPH + H+ + Dihydrofolate => NADP + Tetrahydrofolate  (cytosol)

8. 5,10-methylenetetrahydrofolate:NADP+ oxidoreductase, EC 1.5.1.5
   NADP + 5-10-Methylenetetrahydrofolate <=> NADPH + 5-10-Methenyltetrahydrofolate  (cytosol)

9. rxn03005, EC 2.1.2.2
   H2O + 5-10-Methenyltetrahydrofolate + GAR => 2 H+ + Tetrahydrofolate + N-Formyl-GAR  (cytosol)

10. 5-methyltetrahydrofolate:NADP+ oxidoreductase, EC 1.5.1.20, 1.7.99.5
   NADPH + H+ + 5-10-Methylenetetrahydrofolate => NADP + 5-Methyltetrahydrofolate  (cytosol)

11. Dihydrofolate:NAD+ oxidoreductase, EC 1.5.1.3
   NAD + Dihydrofolate => NADH + H+ + Folate  (cytosol)

12. Dihydrofolate:NADP+ oxidoreductase, EC 1.5.1.3
   NADP + Dihydrofolate => NADPH + H+ + Folate  (cytosol)

13. 5-Formyltetrahydrofolate cyclo-ligase (ADP-forming), EC 6.3.3.2
   ATP + 5-Formyltetrahydrofolate => ADP + Phosphate + 5-10-Methenyltetrahydrofolate  (cytosol)

14. 5-methyltetrahydrofolate:NAD+ oxidoreductase, EC 1.5.1.20
   NADH + H+ + 5-10-Methylenetetrahydrofolate => NAD + 5-Methyltetrahydrofolate  (cytosol)

Subsystem: One carbon pool by folate